FMN biosynthesis in Anaerobacillus alkaliphilus

Class: Cofactor biosynthesis. Proteins placed by automatic annotation (unreviewed entries).

Sub-pathway: FMN from riboflavin (ATP route)
Step 1 of 1: riboflavin kinase (EC 2.7.1.26); FAD synthase (EC 2.7.7.2). Genes: DS745_16565 (A0A4Q0VNQ3)
  riboflavin + ATP = FMN + ADP + H(+) [RHEA:14357]
  FMN + ATP + H(+) = FAD + diphosphate [RHEA:17237]
